Organism: Aspergillus arachidicola. Proteins placed by automatic annotation (unreviewed entries).

Sub-pathway: L-homoserine from L-aspartate
Step 3 of 3: homoserine dehydrogenase (EC 1.1.1.3). Genes: AARAC_005292 (A0A2G7FKV3)
  L-homoserine + NADP(+) = L-aspartate 4-semialdehyde + NADPH + H(+) [RHEA:15761]

Not placed at a step:
Other members. Genes: AARAC_001409 (A0A2G7G669)

Pathway: L-methionine biosynthesis via de novo pathway (amino-acid biosynthesis) in Aspergillus arachidicola.
